Pathway: Arginine biosynthesis - Methylomonas sp. LW13
KEGG pathway metl00220
Organism: Methylomonas sp. LW13 (Prokaryotes > Bacteria > other Gammaproteobacteria > Methylomonas)
The steps and any description are KEGG's general ones. This genome's genes are matched to them by orthology.
Class: Metabolism > Amino acid metabolism

Ornithine biosynthesis, glutamate => ornithine (module M00028, complete in this genome)
Step 1: L-Glutamate => N-Acetyl-L-glutamate. Acetyl-CoA + L-Glutamate <=> CoA + N-Acetyl-L-glutamate (R00259, EC 2.3.1.1). Catalysed by glutamate N-acetyltransferase / amino-acid N-acetyltransferase: argJ (U737_02515); amino-acid N-acetyltransferase: U737_08115.
Step 2: N-Acetyl-L-glutamate => N-Acetyl-L-glutamate 5-phosphate. ATP + N-Acetyl-L-glutamate <=> ADP + N-Acetyl-L-glutamate 5-phosphate (R02649, EC 2.7.2.8). Catalysed by acetylglutamate kinase: argB (U737_20665).
Step 3: N-Acetyl-L-glutamate 5-phosphate => N-Acetyl-L-glutamate 5-semialdehyde. N-Acetyl-L-glutamate 5-semialdehyde + Orthophosphate + NADP+ <=> N-Acetyl-L-glutamate 5-phosphate + NADPH + H+ (R03443, EC 1.2.1.38). Catalysed by N-acetyl-gamma-glutamyl-phosphate reductase: U737_07935.
Step 4: N-Acetyl-L-glutamate 5-semialdehyde => N-Acetylornithine. N-Acetylornithine + 2-Oxoglutarate <=> N-Acetyl-L-glutamate 5-semialdehyde + L-Glutamate (R02283, EC 2.6.1.11). Catalysed by acetylornithine/N-succinyldiaminopimelate aminotransferase: U737_08150.
Step 5: N-Acetylornithine <=> L-Ornithine. N-Acetylornithine + L-Glutamate <=> L-Ornithine + N-Acetyl-L-glutamate (R02282, EC 2.3.1.35). Catalysed by glutamate N-acetyltransferase / amino-acid N-acetyltransferase: argJ.

Arginine biosynthesis, ornithine => arginine (module M00844, complete in this genome)
Step 1: Carbamoyl phosphate + L-Ornithine => L-Citrulline. Carbamoyl phosphate + L-Ornithine <=> Orthophosphate + L-Citrulline (R01398, EC 2.1.3.3). Catalysed by ornithine carbamoyltransferase: argF (U737_08145).
Step 2: L-Citrulline + L-Aspartate => N-(L-Arginino)succinate. ATP + L-Citrulline + L-Aspartate <=> AMP + Diphosphate + N-(L-Arginino)succinate (R01954, EC 6.3.4.5). Catalysed by argininosuccinate synthase: U737_08070.
Step 3: N-(L-Arginino)succinate => L-Arginine + Fumarate. N-(L-Arginino)succinate <=> Fumarate + L-Arginine (R01086, EC 4.3.2.1). Catalysed by argininosuccinate lyase: argH (U737_13890).

Ornithine-ammonia cycle (module M00978, partly present)
Step 1: Ammonia => L-Glutamine. ATP + L-Glutamate + Ammonia <=> ADP + Orthophosphate + L-Glutamine (R00253, EC 6.3.1.2). Catalysed by glutamine synthetase: U737_16610.
Step 2: L-Glutamine => Carbamoyl phosphate. 2 ATP + L-Glutamine + HCO3- + H2O <=> 2 ADP + Orthophosphate + L-Glutamate + Carbamoyl phosphate (R00575, EC 6.3.5.5). Catalysed by carbamoyl-phosphate synthase large subunit: U737_18065; carbamoyl-phosphate synthase small subunit: U737_18070.
Step 3: Carbamoyl phosphate => L-Citrulline. Reaction R01398 (argF), as in step 1 of module M00844.
Step 4: L-Citrulline => N-(L-Arginino)succinate. Reaction R01954 (U737_08070), as in step 2 of module M00844.
Step 5: N-(L-Arginino)succinate => L-Arginine. Reaction R01086 (argH), as in step 3 of module M00844.
Step 6: L-Arginine => CO2 + Ammonia. Reaction R13308. No gene is listed for this step.

Further reactions
L-Glutamine => Ammonia. L-Glutamine + H2O <=> L-Glutamate + Ammonia (R00256, EC 6.3.5.5). Catalysed by carbamoyl-phosphate synthase large subunit: U737_18065; carbamoyl-phosphate synthase small subunit: U737_18070.
Urea <=> Urea-1-carboxylate. ATP + Urea + HCO3- <=> ADP + Orthophosphate + Urea-1-carboxylate (R00774, EC 6.3.4.6). Catalysed by urea/guanidine carboxylase: uca (U737_10835).
Urea-1-carboxylate => CO2. Urea-1-carboxylate + H2O <=> 2 CO2 + 2 Ammonia (R00005, EC 3.5.1.54). Catalysed by allophanate hydrolase: atzF (U737_10840).
Urea => Ammonia + HCO3-. Urea + 2 H2O <=> HCO3- + 2 Ammonia (R13420, EC 3.5.1.5). Catalysed by urease subunit alpha: ureC (U737_07075); urease subunit beta: U737_07080; urease subunit gamma: ureA (U737_07085).
2-Oxoglutarate => L-Glutamate. L-Aspartate + 2-Oxoglutarate <=> Oxaloacetate + L-Glutamate (R00355, EC 2.6.1.1). Catalysed by aspartate aminotransferase: U737_11770.

Compounds on the reference map, across all species
CO2; Ammonia; L-Glutamate; 2-Oxoglutarate; L-Aspartate; L-Arginine; L-Glutamine; L-Ornithine; Urea; Fumarate; Carbamoyl phosphate; L-Citrulline; N-Acetylornithine; N-Acetyl-L-glutamate; Urea-1-carboxylate; N-Acetyl-L-glutamate 5-semialdehyde; N-(L-Arginino)succinate; N-Acetyl-L-glutamate 5-phosphate; N-Acetyl-L-citrulline; LysW-L-glutamate; LysW-L-glutamyl 5-phosphate; LysW-L-glutamate 5-semialdehyde; LysW-L-ornithine

Modules complete in this genome
Ornithine biosynthesis, glutamate => ornithine (M00028)
Arginine biosynthesis, ornithine => arginine (M00844)

Related pathways
Citrate cycle (TCA cycle); Pyrimidine metabolism; Alanine, aspartate and glutamate metabolism; Arginine and proline metabolism; D-Amino acid metabolism; Nitrogen metabolism
